4 hydroxyphenylacetate catabolism in Methylocapsa palsarum NE2
Subsystem of EMBL GEMs Methylocapsa palsarum NE2, a genome-scale metabolic model of Methylocapsa palsarum NE2. It holds 4 reactions and 2 genes.
The model file names no subsystems; reactions are grouped by the subsystem or pathway that their identifiers have in BiGG, VMH, KEGG or MetaCyc, so a group may be only a fragment of its pathway.

1. 4 hydroxyphenylacetate 3 monooxygenase FADH2 (4HOXPACMOF), EC 1.14.14.9
   FADH2 + O2 + 4-Hydroxyphenylacetate → FAD + H2O + 3-4-Dihydroxyphenylacetate  (cytosol)
   Genes: WP_091685033.1

2. 3 4 dihydroxyphenylacetate 2 3 dioxygenase (DHPDO), EC 1.13.11.15
   O2 + 3-4-Dihydroxyphenylacetate → H+ + 2-Hydroxy-5-carboxymethylmuconate-Semialdehyde  (cytosol)

3. 4 carboxy 2 hydroxymuconate 6 semialdehyde dehydrogenase (CMCMSAD), EC 1.2.1.60
   H2O + NAD+ + 2-Hydroxy-5-carboxymethylmuconate-Semialdehyde → 2 H+ + NADH + 5-Carboxymethyl-2-hydroxymuconate  (cytosol)

4. 5 carboxy 2 oxohept 3 enedioate decarboxylation (OPTCCL)
   H+ + 5-Carboxy-2-oxohept-3-enedioate → CO2 + 2-Hydroxyhepta-2-4-dienedioate  (cytosol)
   Genes: WP_091682773.1

Genes: WP_091685033.1, WP_091682773.1